Organism: Sinirhodobacter HNIBRBA609, genome GCF_027594485.1 (Alphaproteobacteria); 6 of 8 orthologous groups of one pathway present.

- PlsC, 1-acyl-sn-glycerol-3-phosphate acyltransferase (COG0204; EC 2.3.1.51): O5O51_RS01710 (WP_301655073.1, 244 aa), O5O51_RS10655 (WP_301653780.1, 273 aa)
- CdsA, CDP-diglyceride synthetase (COG0575; EC 2.7.7.41): O5O51_RS08435 (WP_301653514.1, 268 aa)
- Cls, Phosphatidylserine/phosphatidylglycerophosphate/cardiolipin synthase (COG1502; EC 2.7.8.8): O5O51_RS02575 (WP_301654552.1, 509 aa), O5O51_RS10095 (WP_301653701.1, 513 aa), O5O51_RS15480 (WP_301654244.1, 517 aa)
- Psd, Phosphatidylserine decarboxylase (COG0688; EC 4.1.1.65): O5O51_RS04820 (WP_218631596.1, 232 aa)
- PgsA, Phosphatidylglycerophosphate synthase (COG0558; EC 2.7.8.5): O5O51_RS01490 (WP_218629867.1, 209 aa), O5O51_RS13455 (WP_301654044.1, 203 aa)
- PgpA, Phosphatidylglycerophosphatase A (COG1267; EC 3.1.3.27): O5O51_RS07425 (WP_260010759.1, 160 aa)
Not found in this genome: PlsB (COG2937), PgpB (COG0671)

Pathway or system: Phospholipid biosynthesis.
